Protein translocation > endoplasmic reticulum > co-translational insertion system > SRP (signal recognition particle) complex > component SRP9
Chenopodium quinoa, MapMan bin assignment (MapMan store resource 546)

Identifier: 23.3.1.1.3
Parent bin: Protein translocation > endoplasmic reticulum > co-translational insertion system > SRP (signal recognition particle) complex

Genes assigned to this bin (2):
- aur62013793-ra
- aur62023362-ra
